# Protein export - Neodiprion virginianus
KEGG pathway nvg03060
Organism: Neodiprion virginianus (Eukaryotes > Animals > Insects > Hymenoptera)
Projected from a reference pathway through KEGG orthologs, so not all of it need apply to this organism.
Only part of this genome's gene assignments is listed here.
Class: Genetic Information Processing > Folding, sorting and degradation

[Genes]
124305814: ATPase ASNA1 homolog [K01551; EC 7.3.2.7, 7.3.-.-]
Srp14 (124309164): signal recognition particle subunit SRP14 [K03104]
Srp19 (124303881): signal recognition particle subunit SRP19 [K03105]
Srp54k (124303409): signal recognition particle subunit SRP54 [K03106; EC 3.6.5.4]
Srp68 (124298362): signal recognition particle subunit SRP68 [K03107]
Srp72 (124307467): signal recognition particle subunit SRP72 [K03108]
Srp9 (124308339): signal recognition particle subunit SRP9 [K03109]
OXA1L (124297685): YidC/Oxa1 family membrane protein insertase [K03217]
124307412: protein transport protein Sec61 subunit gamma [K07342]
Sec61beta (124304918): protein transport protein Sec61 subunit beta [K09481]
Hsc70-3 (124298784): endoplasmic reticulum chaperone BiP [K09490; EC 5.6.1.10]
Sec63 (124296709): translocation protein SEC63 [K09540]
124307577: mitochondrial inner membrane protease subunit 1 [K09647; EC 3.4.21.-]
124305620: mitochondrial inner membrane protease subunit 2 [K09648; EC 3.4.21.-]
Sec61alpha (124303983): protein transport protein Sec61 subunit alpha [K10956]
SrpRbeta (124297669): signal recognition particle receptor subunit beta [K12272]
Trp1 (124305204): translocation protein SEC62 [K12275]
Spase12 (124301965): signal peptidase complex subunit 1 [K12946; EC 3.4.-.-]
Spase25 (124304316): signal peptidase complex subunit 2 [K12947; EC 3.4.-.-]
Spase22-23 (124307733): signal peptidase complex subunit 3 [K12948; EC 3.4.-.-]
twr (124303822): signal peptidase I [K13280; EC 3.4.21.89]
SrpRalpha (124308231): signal recognition particle receptor subunit alpha [K13431]
124306496: small glutamine-rich tetratricopeptide repeat-containing protein alpha [K16365]
124298041: guided entry of tail-anchored proteins factor 1-like [K22384]
124297340: Golgi to ER traffic protein 4 homolog [K23387]
124302175: ubiquitin-like protein 4A [K23388]
124298358: SRP-independent targeting protein 2 [K27164]
